# Degradation of flavonoids - Pseudomonas triclosanedens
KEGG pathway ptrl00946
Organism: Pseudomonas triclosanedens (Prokaryotes > Bacteria > other Gammaproteobacteria > Pseudomonas)
Projected from a reference pathway through KEGG orthologs, so not all of it need apply to this organism.
Only part of this genome's gene assignments is listed here.
Class: Metabolism > Biosynthesis of other secondary metabolites

Flavonoids are polyphenolic compounds with the C6-C3-C6 skeleton structure. Natural flavonoids, including their O-glycoside and C-glycoside forms, are synthesized as plant secondary metabolites and thus ubiquitously found in foods of plant origin. Because of the potential health benefits of dietary flavonoids, there has been much interest in characterizing the involvement of gut microbiome and identifying key metabolites and their interactions. For example, equol metabolized from soy products is known to have estrogenic activity.

Reactions
* Daidzin => Daidzein. Daidzin + H2O <=> Daidzein + beta-D-Glucose (R13051, EC 3.2.1.21). Catalysed by beta-glucosidase: bglX (OU419_20325).
* Genistin => Genistein. Genistin + H2O <=> Genistein + beta-D-Glucose (R13052, EC 3.2.1.21). Catalysed by beta-glucosidase: bglX.
* Isoquercitrin => Quercetin. Isoquercitrin + H2O <=> Quercetin + beta-D-Glucose (R13065, EC 3.2.1.21). Catalysed by beta-glucosidase: bglX.
* Naringenin 7-O-beta-D-glucoside => Naringenin. Naringenin 7-O-beta-D-glucoside + H2O <=> Naringenin + beta-D-Glucose (R13081, EC 3.2.1.21). Catalysed by beta-glucosidase: bglX.
